# Valine, leucine and isoleucine degradation - Vibrio gigantis
KEGG pathway vgi00280
Organism: Vibrio gigantis (Prokaryotes > Bacteria > other Gammaproteobacteria > Vibrio)
Derived from the reference map by orthology, which does not show that the pathway is active here.
Only part of this genome's gene assignments is listed here.
Class: Metabolism > Amino acid metabolism

[Reactions]
- L-Leucine <=> 4-Methyl-2-oxopentanoate. L-Leucine + 2-Oxoglutarate <=> 4-Methyl-2-oxopentanoate + L-Glutamate (R01090, EC 2.6.1.42). Catalysed by branched-chain amino acid aminotransferase: MID13_15500.
- Enzyme N6-(dihydrolipoyl)lysine => Enzyme N6-(lipoyl)lysine. Enzyme N6-(dihydrolipoyl)lysine + NAD+ <=> Enzyme N6-(lipoyl)lysine + NADH + H+ (R07618, EC 1.8.1.4). Catalysed by dihydrolipoyl dehydrogenase: lpdA (MID13_12800), MID13_14285.
- 2-Methylbut-2-enoyl-CoA => (2S,3S)-3-Hydroxy-2-methylbutanoyl-CoA. (2S,3S)-3-Hydroxy-2-methylbutanoyl-CoA <=> 2-Methylbut-2-enoyl-CoA + H2O (R04204, EC 4.2.1.17). Catalysed by 3-hydroxyacyl-CoA dehydrogenase / enoyl-CoA hydratase / 3-hydroxybutyryl-CoA epimerase: fadJ (MID13_04245); 3-hydroxyacyl-CoA dehydrogenase / enoyl-CoA hydratase / 3-hydroxybutyryl-CoA epimerase / enoyl-CoA isomerase: fadB (MID13_00170).
- (2S,3S)-3-Hydroxy-2-methylbutanoyl-CoA <=> 2-Methylacetoacetyl-CoA. (2S,3S)-3-Hydroxy-2-methylbutanoyl-CoA + NAD+ <=> 2-Methylacetoacetyl-CoA + NADH + H+ (R04203, EC 1.1.1.35). Catalysed by 3-hydroxyacyl-CoA dehydrogenase / enoyl-CoA hydratase / 3-hydroxybutyryl-CoA epimerase: fadJ; 3-hydroxyacyl-CoA dehydrogenase / enoyl-CoA hydratase / 3-hydroxybutyryl-CoA epimerase / enoyl-CoA isomerase: fadB.
- 2-Methylacetoacetyl-CoA => Propanoyl-CoA + Acetyl-CoA. Propanoyl-CoA + Acetyl-CoA <=> CoA + 2-Methylacetoacetyl-CoA (R00927, EC 2.3.1.16). Catalysed by acetyl-CoA acyltransferase: fadA (MID13_00165), fadI (MID13_04240).
- Acetyl-CoA <=> Acetoacetyl-CoA. 2 Acetyl-CoA <=> CoA + Acetoacetyl-CoA (R00238, EC 2.3.1.16, 2.3.1.9). Catalysed by acetyl-CoA C-acetyltransferase: MID13_20240; acetyl-CoA acyltransferase: fadA, fadI.
- 2-Methylprop-2-enoyl-CoA => (S)-3-Hydroxyisobutyryl-CoA. 2-Methylprop-2-enoyl-CoA + H2O <=> (S)-3-Hydroxyisobutyryl-CoA (R04224, EC 4.2.1.17). Catalysed by 3-hydroxyacyl-CoA dehydrogenase / enoyl-CoA hydratase / 3-hydroxybutyryl-CoA epimerase: fadJ; 3-hydroxyacyl-CoA dehydrogenase / enoyl-CoA hydratase / 3-hydroxybutyryl-CoA epimerase / enoyl-CoA isomerase: fadB.
- (S)-Methylmalonate semialdehyde => Methylmalonate. (S)-Methylmalonate semialdehyde + NAD+ + H2O <=> Methylmalonate + NADH + H+ (R03869, EC 1.2.1.3). Catalysed by aldehyde dehydrogenase (NAD+): MID13_22535.
- 3-Methylcrotonyl-CoA <=> 3-Hydroxyisovaleryl-CoA. 3-Hydroxyisovaleryl-CoA <=> 3-Methylcrotonyl-CoA + H2O (R04137, EC 4.2.1.17). Catalysed by 3-hydroxyacyl-CoA dehydrogenase / enoyl-CoA hydratase / 3-hydroxybutyryl-CoA epimerase: fadJ; 3-hydroxyacyl-CoA dehydrogenase / enoyl-CoA hydratase / 3-hydroxybutyryl-CoA epimerase / enoyl-CoA isomerase: fadB.
- Acetoacetate => Acetoacetyl-CoA. ATP + Acetoacetate + CoA <=> AMP + Diphosphate + Acetoacetyl-CoA (R01357, EC 6.2.1.16). Catalysed by acetoacetyl-CoA synthetase: MID13_23600.
- L-Valine <=> 3-Methyl-2-oxobutanoic acid. L-Valine + 2-Oxoglutarate <=> 3-Methyl-2-oxobutanoic acid + L-Glutamate (R01214, EC 2.6.1.42). Catalysed by branched-chain amino acid aminotransferase: MID13_15500.
- L-Isoleucine <=> (S)-3-Methyl-2-oxopentanoic acid. L-Isoleucine + 2-Oxoglutarate <=> (S)-3-Methyl-2-oxopentanoic acid + L-Glutamate (R02199, EC 2.6.1.42). Catalysed by branched-chain amino acid aminotransferase: MID13_15500.
